# Coenzyme metabolism > phylloquinone biosynthesis > multifunctional phylloquinone biosynthesis protein (PHYLLO)

Organism: Medicago truncatula
Source: MapMan bin assignment (PLAZA 5.0)

Genes assigned to this bin (1):
- Medtr8g069840

Identifier: 7.14.3
Parent bin: Coenzyme metabolism > phylloquinone biosynthesis
